Organism: Aspergillus eucalypticola CBS 122712. Proteins placed by automatic annotation (unreviewed entries).

Sub-pathway: phenylpyruvate from prephenate
Step 1 of 1: prephenate dehydratase (EC 4.2.1.51). Genes: BO83DRAFT_337633 (A0A317VFU4)
  prephenate + H(+) = 3-phenylpyruvate + CO2 + H2O [RHEA:21648]

Pathway: L-phenylalanine biosynthesis (amino-acid biosynthesis) in Aspergillus eucalypticola CBS 122712.
